Organism: Homo sapiens
Evidence: text mining, prediction, high-throughput screens or automatic expansion of pathway diagrams; not curated as such by hand

Text-mined or predicted regulation:
1. Transcription factors without a cited paper, each regulates transcription of [this gene product]: CEBPA, CTCF, EGR1, FOXA1, GATA2, GATA3, HNF4A, SOX2, STAT1 [PAZAR, DoRothEA confidence D]; HES1 [ReMap, DoRothEA confidence D]

Target: GRM3
Identifier: Q14832
Protein name: Metabotropic glutamate receptor 3